# Amino sugar and nucleotide sugar metabolism - Fervidobacterium pennivorans
KEGG pathway fpe00520
Organism: Fervidobacterium pennivorans (Prokaryotes > Bacteria > Thermotogota > Fervidobacterium)
Genes are placed on KEGG's reference pathway by orthology. The organism may not use every step.
Class: Metabolism > Glycan biosynthesis and metabolism

## UDP-MurNAc biosynthesis, Fru-6P => UDP-MurNAc (module M00995, complete in this genome)
1) D-Fructose 6-phosphate => D-Glucosamine 6-phosphate. L-Glutamine + D-Fructose 6-phosphate <=> L-Glutamate + D-Glucosamine 6-phosphate (R00768, EC 2.6.1.16). Catalysed by glutamine---fructose-6-phosphate transaminase (isomerizing): Ferpe_1024, Ferpe_1052.
2) D-Glucosamine 6-phosphate <=> alpha-D-Glucosamine 1-phosphate. alpha-D-Glucosamine 1-phosphate <=> D-Glucosamine 6-phosphate (R02060, EC 5.4.2.10). Catalysed by phosphoglucosamine mutase: Ferpe_1437.
3) alpha-D-Glucosamine 1-phosphate => N-Acetyl-alpha-D-glucosamine 1-phosphate. Acetyl-CoA + alpha-D-Glucosamine 1-phosphate <=> CoA + N-Acetyl-alpha-D-glucosamine 1-phosphate (R05332, EC 2.3.1.157). Catalysed by bifunctional UDP-N-acetylglucosamine pyrophosphorylase / glucosamine-1-phosphate N-acetyltransferase: Ferpe_0881.
4) N-Acetyl-alpha-D-glucosamine 1-phosphate => UDP-N-acetyl-alpha-D-glucosamine. UTP + N-Acetyl-alpha-D-glucosamine 1-phosphate <=> Diphosphate + UDP-N-acetyl-alpha-D-glucosamine (R00416, EC 2.7.7.23). Catalysed by bifunctional UDP-N-acetylglucosamine pyrophosphorylase / glucosamine-1-phosphate N-acetyltransferase: Ferpe_0881.
5) UDP-N-acetyl-alpha-D-glucosamine => UDP-N-acetyl-3-(1-carboxyvinyl)-D-glucosamine. Phosphoenolpyruvate + UDP-N-acetyl-alpha-D-glucosamine <=> UDP-N-acetyl-3-(1-carboxyvinyl)-D-glucosamine + Orthophosphate (R00660, EC 2.5.1.7). Catalysed by UDP-N-acetylglucosamine 1-carboxyvinyltransferase: Ferpe_0075.
6) UDP-N-acetyl-3-(1-carboxyvinyl)-D-glucosamine => UDP-N-acetylmuramate. UDP-N-acetylmuramate + NAD+ <=> UDP-N-acetyl-3-(1-carboxyvinyl)-D-glucosamine + NADH + H+ (R03191, EC 1.3.1.98). Catalysed by UDP-N-acetylmuramate dehydrogenase: Ferpe_0783. Alternatively: UDP-N-acetylmuramate + NADP+ <=> UDP-N-acetyl-3-(1-carboxyvinyl)-D-glucosamine + NADPH + H+ (R03192, EC 1.3.1.98). Catalysed by UDP-N-acetylmuramate dehydrogenase: Ferpe_0783.

## GDP-Man biosynthesis, Fru-6P => GDP-Man (module M01000, complete in this genome)
1) D-Fructose 6-phosphate <=> D-Mannose 6-phosphate. D-Mannose 6-phosphate <=> D-Fructose 6-phosphate (R00772, EC 5.3.1.8). Catalysed by mannose-6-phosphate isomerase: Ferpe_1518.
2) D-Mannose 6-phosphate <=> D-Mannose 1-phosphate (R01818, EC 5.4.2.8). Catalysed by phosphomannomutase: Ferpe_0261.
3) D-Mannose 1-phosphate <=> GDP-mannose. GTP + D-Mannose 1-phosphate <=> Diphosphate + GDP-mannose (R00885, EC 2.7.7.13). Catalysed by mannose-1-phosphate guanylyltransferase: Ferpe_0149.

## UDP-Gal biosynthesis, Gal => UDP-Gal (module M00554, complete in this genome)
1) alpha-D-Galactose => alpha-D-Galactose 1-phosphate. ATP + alpha-D-Galactose <=> ADP + alpha-D-Galactose 1-phosphate (R01092, EC 2.7.1.6). Catalysed by galactokinase: Ferpe_0844.
2) alpha-D-Galactose 1-phosphate <=> UDP-alpha-D-galactose. UDP-glucose + alpha-D-Galactose 1-phosphate <=> D-Glucose 1-phosphate + UDP-alpha-D-galactose (R00955, EC 2.7.7.12). Catalysed by UDPglucose--hexose-1-phosphate uridylyltransferase: Ferpe_0462, Ferpe_0845.

## UDP-Glc biosynthesis, Glc => UDP-Glc (module M00549, partly present)
1) alpha-D-Glucose => alpha-D-Glucose 6-phosphate. ATP + alpha-D-Glucose <=> ADP + alpha-D-Glucose 6-phosphate (R01786, EC 2.7.1.2). Catalysed by glucokinase: Ferpe_0326, Ferpe_1021.
2) alpha-D-Glucose 6-phosphate <=> D-Glucose 1-phosphate. D-Glucose 1-phosphate <=> alpha-D-Glucose 6-phosphate (R00959, EC 5.4.2.2). Catalysed by phosphoglucomutase: Ferpe_1295.
3) D-Glucose 1-phosphate <=> UDP-glucose. Reaction R00289. No gene is listed for this step.

## Further reactions
- UDP-glucose <=> UDP-alpha-D-galactose (R00291, EC 5.1.3.2). Catalysed by UDP-glucose 4-epimerase: Ferpe_0384, Ferpe_1485.
- UDP-N-acetyl-alpha-D-glucosamine <=> UDP-N-acetyl-D-mannosamine (R00420, EC 5.1.3.14). Catalysed by UDP-N-acetylglucosamine 2-epimerase (non-hydrolysing): Ferpe_0129, Ferpe_0737.
- N-Acetyl-D-mannosamine 6-phosphate <=> N-Acetyl-D-glucosamine 6-phosphate. N-Acetyl-D-glucosamine 6-phosphate <=> N-Acetyl-D-mannosamine 6-phosphate (R02087, EC 5.1.3.9). Catalysed by N-acylglucosamine-6-phosphate 2-epimerase: Ferpe_1014.
- N-Acetyl-D-glucosamine 6-phosphate => D-Glucosamine 6-phosphate. N-Acetyl-D-glucosamine 6-phosphate + H2O <=> D-Glucosamine 6-phosphate + Acetate (R02059, EC 3.5.1.25). Catalysed by N-acetylglucosamine-6-phosphate deacetylase: Ferpe_1025.
- Chitobiose => N-Acetyl-D-glucosamine. Chitobiose + H2O <=> 2 N-Acetyl-D-glucosamine (R00022, EC 3.2.1.52). Catalysed by hexosaminidase: Ferpe_0259.
- alpha-D-Glucose 6-phosphate <=> beta-D-Fructose 6-phosphate (R02740, EC 5.3.1.9). Catalysed by glucose-6-phosphate isomerase: Ferpe_1509.
- alpha-D-Glucose 6-phosphate <=> D-Fructose 6-phosphate (R13199, EC 5.3.1.9). Catalysed by glucose-6-phosphate isomerase: Ferpe_1509.
- D-Glucose 1-phosphate <=> ADP-glucose. ATP + D-Glucose 1-phosphate <=> Diphosphate + ADP-glucose (R00948, EC 2.7.7.27). Catalysed by glucose-1-phosphate adenylyltransferase: Ferpe_0064, Ferpe_0065.
- D-Glucose 1-phosphate => dTDP-glucose. dTTP + D-Glucose 1-phosphate <=> Diphosphate + dTDP-glucose (R02328, EC 2.7.7.24). Catalysed by glucose-1-phosphate thymidylyltransferase: Ferpe_0115, Ferpe_1103, Ferpe_1869.
- D-Fructose => D-Fructose 6-phosphate. ATP + D-Fructose <=> ADP + D-Fructose 6-phosphate (R00760, EC 2.7.1.4). Catalysed by fructokinase: Ferpe_0507.

## Modules complete in this genome
- UDP-Gal biosynthesis, Gal => UDP-Gal (M00554)
- UDP-GlcNAc biosynthesis, prokaryotes, Fru-6P => UDP-GlcNAc (M00909)
- UDP-MurNAc biosynthesis, Fru-6P => UDP-MurNAc (M00995)
- GDP-Man biosynthesis, Fru-6P => GDP-Man (M01000)
